# NEURODEGENERATION, INFANTILE-ONSET, BIOTIN-RESPONSIVE

Organism: Mus musculus
Source: Rat Genome Database disease ontology annotations
Evidence codes: ISO sequence orthology

An autosomal recessive disorder characterized by onset of developmental regression with loss of early motor and cognitive milestones in the first year of life. Affected individuals show growth retardation with decreasing head circumference and poor feeding. Brain imaging shows cerebral, cerebellar, and brainstem atrophy and thin corpus callosum.

Genes annotated directly (1):
- Slc5a6 (solute carrier family 5 (sodium-dependent vitamin transporter), member 6): ISO from OMIM; ISO from ClinVar PMID:25741868

Identifier: DOID:9001105
Synonyms: infantile-onset biotin-responsive neurodegeneration; NERIB; SODIUM-DEPENDENT MULTIVITAMIN TRANSPORTER DEFICIENCY SMVT DEFICIENCY
Parent terms: is a neurodegenerative disease
